External stimuli response > multi-stress > regulatory protein (TSPO)
Beta vulgaris, MapMan bin assignment (PLAZA 5.0)

Identifier: 26.12.1
Parent bin: External stimuli response > multi-stress

Genes assigned to this bin (2):
- EL10Ac3g06596
- EL10Ac6g15659
